Oxidative phosphorylation in Botryotinia calthae

Class: Energy metabolism. Proteins placed by automatic annotation (unreviewed entries).

Other members. Genes: BOTCAL_0565g00040 (A0A4Y8CMC4), BOTCAL_0279g00170 (A0A4Y8CVY0), BOTCAL_0116g00260 (A0A4Y8D795)
